MapMan bin: Protein homeostasis > ubiquitin-proteasome system > membrane-associated protein degradation > ER-associated protein degradation (ERAD) > substrate extraction > substrate-to-CDC48 bridging factor (PUX1)
Species: Lolium perenne
Database: MapMan bin assignment (PLAZA 5.0)
Identifier: 19.2.4.2.2.1
Parent bin: Protein homeostasis > ubiquitin-proteasome system > membrane-associated protein degradation > ER-associated protein degradation (ERAD) > substrate extraction

Genes assigned to this bin (1):
- V3.Lp_chr2_0G17196
